Vitamin E biosynthesis

Organism: Citrus sinensis
Source: Plant Reactome R-CSI-1119287; GO: vitamin E biosynthetic process (GO:0010189)

Inferred computationally, by protein orthology, from the curated rice pathway; names of forms and residue numbers follow that pathway's proteins.

Parent pathway: Cofactor biosyntheses

Steps in order:

Reaction 1: Conversion of HPP to HGTA
Inputs: HPP + O2
Outputs: CO2 + HGTA
Compartment: cytosol
Enzyme or catalyst: Homologues of 4-hydroxylphenyl pyruvate dehydrogenase/glyoxalase family protein, 4-hydroxyphenylpyruvate dioxygenase activity (EC 1.13.11.27)
Where:
  HPP = 3-(4-hydroxyphenyl)pyruvate
  HGTA = homogentisate
  Homologues of 4-hydroxylphenyl pyruvate dehydrogenase/glyoxalase family protein = any of orange1.1g016432m, orange1.1g013898m
Follows, from another pathway: Tyrosine aminotransferase (in tyrosine degradation I)
Followed by: step 2
Leads on, in another pathway, to: Homogentisate 1,2-dioxygenase (in tyrosine degradation I)

Reaction 2: Conversion of HGTA to MPBQ
Inputs: HGTA [chloroplast stroma] + phytyl-PP [chloroplast stroma]
Outputs: 2-methyl-6-phytyl-1,4-benzoquinone [chloroplast stroma] + CO2 [chloroplast] + PPi [chloroplast]
Enzyme or catalyst: Homologues of HPT1 [chloroplast inner membrane], homogentisate phytyltransferase activity (EC 2.5.1.115)
Where:
  phytyl-PP = (E)-3,7,11,15-tetramethylhexadec-2-en-1-yl diphosphate
  2-methyl-6-phytyl-1,4-benzoquinone = (R,R)-2-methyl-6-phytylhydroquinone
  Homologues of HPT1 = any of orange1.1g022622m, orange1.1g037091m, orange1.1g015340m, orange1.1g023815m, orange1.1g016127m, orange1.1g015392m, orange1.1g044153m, orange1.1g020838m, orange1.1g016572m, orange1.1g025718m, orange1.1g022643m, orange1.1g020551m, orange1.1g025348m, orange1.1g025487m, orange1.1g047278m, orange1.1g016056m, orange1.1g015718m, orange1.1g019185m, orange1.1g015791m, orange1.1g041070m, orange1.1g020324m, orange1.1g022970m, orange1.1g023367m, orange1.1g024055m, orange1.1g020367m, orange1.1g028100m, orange1.1g013845m
Followed by: step 3, step 6

Reaction 3: Conversion of MPBQ to DMPBQ
Inputs: 2-methyl-6-phytyl-1,4-benzoquinone + AdoMet
Outputs: 2,3-dimethyl-6-phytyl-1,4-benzoquinone + AdoHcy
Compartment: chloroplast stroma
Enzyme or catalyst: Homologues of MPBQ methyltransferase [chloroplast inner membrane], methyltransferase activity (EC 2.1.1)
Where:
  AdoMet = S-adenosyl-L-methionine zwitterion
  2,3-dimethyl-6-phytyl-1,4-benzoquinone = (R,R)-2,3-dimethyl-6-phytylhydroquinone
  AdoHcy = S-adenosyl-L-homocysteine zwitterion
  Homologues of MPBQ methyltransferase = any of orange1.1g022929m, orange1.1g019479m, orange1.1g019684m
Followed by: step 4

Reaction 4: Conversion of DMPBQ to gamma-tocopherol
Inputs: 2,3-dimethyl-6-phytyl-1,4-benzoquinone
Outputs: gamma-tocopherol
Compartment: chloroplast stroma
Followed by: step 5

Reaction 5: Conversion of gamma-tocopherol to alpha-tocopherol
Inputs: AdoMet + gamma-tocopherol
Outputs: AdoHcy + alpha-tocopherol
Compartment: chloroplast stroma
Where:
  alpha-tocopherol = (R,R,R)-alpha-tocopherol

Reaction 6: Conversion of MPBQ to delta-tocopherol
Inputs: 2-methyl-6-phytyl-1,4-benzoquinone
Outputs: delta-tocopherol
Compartment: chloroplast stroma
Enzyme or catalyst: Homologues of 2,3-dimethyl-6-phytyl-1,4-benzoquinone cyclase, tocopherol cyclase activity (EC 5.5.1.24)
Where:
  Homologues of 2,3-dimethyl-6-phytyl-1,4-benzoquinone cyclase = any of orange1.1g011258m, orange1.1g011852m, orange1.1g011869m, orange1.1g015678m, orange1.1g020940m, orange1.1g020971m
Followed by: step 7

Reaction 7: Conversion of delta-tocopherol to beta-tocopherol
Inputs: delta-tocopherol + AdoMet
Outputs: beta-tocopherol + AdoHcy
Compartment: chloroplast stroma
Enzyme or catalyst: Homologues of delta-tocopherol methyltransferase, tocopherol C-methyltransferase activity (EC 2.1.1.95)
Where:
  Homologues of delta-tocopherol methyltransferase = any of orange1.1g016981m, orange1.1g016921m, orange1.1g016942m, orange1.1g017428m

Participating genes (42): orange1.1g011258m, orange1.1g011852m, orange1.1g011869m, orange1.1g013845m, orange1.1g013898m, orange1.1g015340m, orange1.1g015392m, orange1.1g015678m, orange1.1g015718m, orange1.1g015791m, orange1.1g016056m, orange1.1g016127m, orange1.1g016432m, orange1.1g016572m, orange1.1g016921m, orange1.1g016942m, orange1.1g016981m, orange1.1g017428m, orange1.1g019185m, orange1.1g019479m, orange1.1g019684m, orange1.1g020324m, orange1.1g020367m, orange1.1g020551m, orange1.1g020838m, orange1.1g020940m, orange1.1g020971m, orange1.1g022622m, orange1.1g022643m, orange1.1g022929m, orange1.1g022970m, orange1.1g023367m, orange1.1g023815m, orange1.1g024055m, orange1.1g025348m, orange1.1g025487m, orange1.1g025718m, orange1.1g028100m, orange1.1g037091m, orange1.1g041070m, orange1.1g044153m, orange1.1g047278m